Ectoine biosynthesis in Streptomyces clavuligerus

Class: Amine and polyamine biosynthesis. Proteins placed by automatic annotation (unreviewed entries).

Sub-pathway: L-ectoine from L-aspartate 4-semialdehyde
Step 1 of 3: diaminobutyrate--2-oxoglutarate transaminase (EC 2.6.1.76). Genes: ectB2 (SCLAV_3449, B5GNT6), ectB1 (SCLAV_1076, B5H3S5)
  L-2,4-diaminobutanoate + 2-oxoglutarate = L-aspartate 4-semialdehyde + L-glutamate [RHEA:11160]
Step 2 of 3: diaminobutyrate acetyltransferase (EC 2.3.1.178). Genes: ectA1 (SCLAV_1075, E2PYD1), ectA2 (SCLAV_3448, E2Q114)
  L-2,4-diaminobutanoate + acetyl-CoA = (2S)-4-acetamido-2-aminobutanoate + CoA + H(+) [RHEA:16901]
Step 3 of 3: ectoine synthase (EC 4.2.1.108). Genes: SCLAV_p1297 (B5H1H2), ectC (SCLAV_1077, B5H3S4)
  (2S)-4-acetamido-2-aminobutanoate = L-ectoine + H2O [RHEA:17281]
